Clusters of the STRING functional association network
Organism: Cryptococcus deneoformans JEC21

Sister chromatid cohesion, and Smc5-Smc6 complex: Q5K864_CRYNJ, Q5K972_CRYNJ, Q5K9B8_CRYNJ, Q5KAQ6_CRYNJ, Q5KBT8_CRYNJ, Q5KC98_CRYNJ, Q5KDF5_CRYNJ, Q5KDM9_CRYNJ, Q5KFQ9_CRYNJ, Q5KGG8_CRYNJ, Q5KH77_CRYNJ, Q5KHA7_CRYNJ, Q5KHI3_CRYNJ, Q5KI73_CRYNJ, Q5KIH7_CRYNJ, Q5KIK0_CRYNJ, Q5KIW3_CRYNJ, Q5KKV7_CRYNJ, Q5KM80_CRYNJ, Q5KMS4_CRYNJ, Q5KN33_CRYNJ, Q5KNG3_CRYNJ, Q5KNI0_CRYNJ, Q5KNP9_CRYNJ, Q5KNU5_CRYNJ
Tim10-like, and TIM22 mitochondrial import inner membrane insertion complex: TIM22, TIM54, TIM8, TIM9, TIM10, TIM13
Sister chromatid cohesion, and Condensin complex: Q5K864_CRYNJ, Q5K972_CRYNJ, Q5K9B8_CRYNJ, Q5KAQ6_CRYNJ, Q5KBT8_CRYNJ, Q5KDF5_CRYNJ, Q5KGG8_CRYNJ, Q5KH77_CRYNJ, Q5KIH7_CRYNJ, Q5KIW3_CRYNJ, Q5KKV7_CRYNJ, Q5KM80_CRYNJ, Q5KMS4_CRYNJ, Q5KN33_CRYNJ, Q5KNG3_CRYNJ, Q5KNI0_CRYNJ, Q5KNU5_CRYNJ
Outer mitochondrial membrane protein complex: CNA02905, CNK00595, MDM10, MDM12, MDM34, MMM1, Q5KA77_CRYNJ, Q5KC66_CRYNJ, Q5KE76_CRYNJ, Q5KEW4_CRYNJ, Q5KKT3_CRYNJ, Q5KLS9_CRYNJ
Mitochondrial outer membrane translocase complex: CNA02905, Q5KA77_CRYNJ, Q5KE76_CRYNJ, Q5KKT3_CRYNJ, Q5KLS9_CRYNJ
Mixed, incl. Respiratory chain complex IV assembly, and Protein import into mitochondrial intermembrane space: CNH03433, MIA40, COX23, COX19, Q5K7Z7_CRYNJ, Q5K8R7_CRYNJ, Q5KC58_CRYNJ, Q5KCT7_CRYNJ, Q5KCY7_CRYNJ, Q5KEK7_CRYNJ, Q5KGP8_CRYNJ, Q5KH52_CRYNJ, Q5KIC9_CRYNJ, Q5KJG6_CRYNJ, Q5KJR5_CRYNJ, Q5KK85_CRYNJ, Q5KLF3_CRYNJ, Q5KLL5_CRYNJ, Q5KMR7_CRYNJ
60Kd inner membrane protein, and Respiratory chain complex IV assembly: CNH03433, Q5K7Z7_CRYNJ, Q5K8R7_CRYNJ, Q5KC58_CRYNJ, Q5KCY7_CRYNJ, Q5KEK7_CRYNJ, Q5KGP8_CRYNJ, Q5KK85_CRYNJ, Q5KLL5_CRYNJ, Q5KMR7_CRYNJ
Cohesin complex, and Cohesin loading: Q5K9B8_CRYNJ, Q5KAQ6_CRYNJ, Q5KBT8_CRYNJ, Q5KGG8_CRYNJ, Q5KIH7_CRYNJ, Q5KIW3_CRYNJ, Q5KM80_CRYNJ, Q5KMS4_CRYNJ, Q5KN33_CRYNJ, Q5KNU5_CRYNJ
P450-containing electron transport chain, and Surfeit locus 1/4: Q5K7Z7_CRYNJ, Q5K8R7_CRYNJ, Q5KC58_CRYNJ, Q5KEK7_CRYNJ, Q5KLL5_CRYNJ
Cohesin complex: Q5KIH7_CRYNJ, Q5KIW3_CRYNJ, Q5KM80_CRYNJ, Q5KN33_CRYNJ, Q5KNU5_CRYNJ
Protein import into mitochondrial intermembrane space, and Erv1 / Alr family: MIA40, Q5KCT7_CRYNJ, Q5KH52_CRYNJ, Q5KIC9_CRYNJ, Q5KJG6_CRYNJ
Mixed, incl. Mitochondrial calcium ion transport, and Regulation of Apoptosis: Q5K8Z0_CRYNJ, Q5K9P8_CRYNJ, Q5KB14_CRYNJ, Q5KB84_CRYNJ, Q5KDF4_CRYNJ, Q5KDG7_CRYNJ, Q5KG75_CRYNJ, Q5KJG2_CRYNJ, Q5KK64_CRYNJ, Q5KKS9_CRYNJ, Q5KLG1_CRYNJ, Q5KLI4_CRYNJ, Q5KPB1_CRYNJ, Q5KPZ9_CRYNJ, Q5KQ18_CRYNJ, Q5KQ94_CRYNJ
Mitochondrial calcium ion transport, and Band 7 domain: Q5K8Z0_CRYNJ, Q5K9P8_CRYNJ, Q5KB14_CRYNJ, Q5KDF4_CRYNJ, Q5KK64_CRYNJ, Q5KKS9_CRYNJ, Q5KLG1_CRYNJ, Q5KLI4_CRYNJ, Q5KPZ9_CRYNJ, Q5KQ18_CRYNJ, Q5KQ94_CRYNJ
Mitochondrial calcium ion transport: Q5KDF4_CRYNJ, Q5KKS9_CRYNJ, Q5KLI4_CRYNJ, Q5KQ18_CRYNJ, Q5KQ94_CRYNJ
Cristae formation: Q5K701_CRYNJ, Q5K8K8_CRYNJ, Q5K9H4_CRYNJ, Q5KG39_CRYNJ, Q5KPD4_CRYNJ
Iron-sulfur cluster assembly, and Porphyrin and chlorophyll metabolism: CNG00705, ATM1, DRE2, CAF17, LIPA_CRYNJ, NBP35, CFD1, NAR1, TAH18, CIA1, Q5K813_CRYNJ, Q5K870_CRYNJ, Q5K8D9_CRYNJ, Q5K9B7_CRYNJ, Q5KAA3_CRYNJ, Q5KAH5_CRYNJ, Q5KCX7_CRYNJ, Q5KDI9_CRYNJ, Q5KDZ6_CRYNJ, Q5KE33_CRYNJ, Q5KE53_CRYNJ, Q5KEA5_CRYNJ, Q5KFH8_CRYNJ, Q5KFL6_CRYNJ, Q5KFN0_CRYNJ, Q5KFQ2_CRYNJ, Q5KFS3_CRYNJ, Q5KGD0_CRYNJ, Q5KGY4_CRYNJ, Q5KH76_CRYNJ, Q5KH84_CRYNJ, Q5KHR6_CRYNJ, Q5KJ22_CRYNJ, Q5KJ23_CRYNJ, Q5KJR8_CRYNJ, Q5KKQ0_CRYNJ, Q5KKU6_CRYNJ, Q5KLH8_CRYNJ, Q5KLM7_CRYNJ, Q5KLT2_CRYNJ, Q5KMI3_CRYNJ, Q5KMY7_CRYNJ, Q5KP00_CRYNJ, Q5KP99_CRYNJ, Q5KQ86_CRYNJ
Iron-sulfur cluster assembly, and BolA protein: ATM1, DRE2, CAF17, LIPA_CRYNJ, NBP35, CFD1, NAR1, TAH18, CIA1, Q5K813_CRYNJ, Q5K8D9_CRYNJ, Q5KAA3_CRYNJ, Q5KAH5_CRYNJ, Q5KDZ6_CRYNJ, Q5KE33_CRYNJ, Q5KEA5_CRYNJ, Q5KFL6_CRYNJ, Q5KGD0_CRYNJ, Q5KGY4_CRYNJ, Q5KH84_CRYNJ, Q5KHR6_CRYNJ, Q5KJ22_CRYNJ, Q5KJ23_CRYNJ, Q5KJR8_CRYNJ, Q5KKU6_CRYNJ, Q5KLH8_CRYNJ, Q5KLM7_CRYNJ, Q5KLT2_CRYNJ, Q5KMI3_CRYNJ, Q5KP00_CRYNJ
Iron-sulfur cluster assembly, and BolA protein: ATM1, DRE2, CAF17, NBP35, CFD1, NAR1, TAH18, CIA1, Q5K8D9_CRYNJ, Q5KAA3_CRYNJ, Q5KDZ6_CRYNJ, Q5KE33_CRYNJ, Q5KFL6_CRYNJ, Q5KGD0_CRYNJ, Q5KGY4_CRYNJ, Q5KH84_CRYNJ, Q5KHR6_CRYNJ, Q5KJ22_CRYNJ, Q5KJ23_CRYNJ, Q5KJR8_CRYNJ, Q5KLH8_CRYNJ, Q5KLM7_CRYNJ, Q5KLT2_CRYNJ, Q5KP00_CRYNJ
Protein maturation by iron-sulfur cluster transfer, and Mitochondrial iron-sulfur cluster biogenesis: CAF17, Q5K8D9_CRYNJ, Q5KAA3_CRYNJ, Q5KDZ6_CRYNJ, Q5KE33_CRYNJ, Q5KGD0_CRYNJ, Q5KHR6_CRYNJ, Q5KJ22_CRYNJ, Q5KJ23_CRYNJ, Q5KJR8_CRYNJ, Q5KLH8_CRYNJ, Q5KLM7_CRYNJ, Q5KLT2_CRYNJ, Q5KP00_CRYNJ
Chlorophyll binding, and Ferrous iron binding: Q5K8D9_CRYNJ, Q5KHR6_CRYNJ, Q5KJ22_CRYNJ, Q5KJ23_CRYNJ, Q5KLH8_CRYNJ
BolA protein, and Glutaredoxin, PICOT-like: Q5KAA3_CRYNJ, Q5KDZ6_CRYNJ, Q5KJR8_CRYNJ, Q5KLM7_CRYNJ, Q5KLT2_CRYNJ
Iron-sulfur cluster assembly: ATM1, DRE2, NBP35, CFD1, NAR1, TAH18, CIA1, Q5KFL6_CRYNJ, Q5KGY4_CRYNJ, Q5KH84_CRYNJ
CIA complex, and Mrp, conserved site: CFD1, NAR1, CIA1, Q5KFL6_CRYNJ, Q5KH84_CRYNJ
Heme biosynthetic process: CNG00705, Q5K870_CRYNJ, Q5K9B7_CRYNJ, Q5KCX7_CRYNJ, Q5KDI9_CRYNJ, Q5KFH8_CRYNJ, Q5KFS3_CRYNJ, Q5KH76_CRYNJ, Q5KKQ0_CRYNJ, Q5KMY7_CRYNJ, Q5KP99_CRYNJ
Siroheme metabolic process, and Protoporphyrinogen IX metabolic process: Q5K870_CRYNJ, Q5K9B7_CRYNJ, Q5KFS3_CRYNJ, Q5KKQ0_CRYNJ, Q5KP99_CRYNJ
Proton-transporting ATP synthase complex assembly, and Respiratory chain complex III assembly: CND03385, ATP23, Q5K6Z1_CRYNJ, Q5K9W7_CRYNJ, Q5KFV0_CRYNJ, Q5KG74_CRYNJ, Q5KGP9_CRYNJ, Q5KHE3_CRYNJ, Q5KKG8_CRYNJ, Q5KL17_CRYNJ, Q5KP18_CRYNJ
Respiratory chain complex III assembly, and Tubby-like, C-terminal: CND03385, Q5K6Z1_CRYNJ, Q5K9W7_CRYNJ, Q5KGP9_CRYNJ, Q5KL17_CRYNJ, Q5KP18_CRYNJ
Proton-transporting ATP synthase complex assembly: ATP23, Q5KFV0_CRYNJ, Q5KG74_CRYNJ, Q5KHE3_CRYNJ, Q5KKG8_CRYNJ
Sugar/inositol transporter, and Ribosomal protein L1: CNM02605, CNL05060, Q5K6S8_CRYNJ, Q5K6W0_CRYNJ, Q5K7D3_CRYNJ, Q5K8W0_CRYNJ, Q5K982_CRYNJ, Q5K9G5_CRYNJ, Q5KA14_CRYNJ, Q5KA16_CRYNJ, Q5KAD3_CRYNJ, Q5KAD4_CRYNJ, Q5KBL1_CRYNJ, Q5KC74_CRYNJ, Q5KC79_CRYNJ, Q5KCB5_CRYNJ, Q5KCC5_CRYNJ, Q5KCH2_CRYNJ, Q5KD25_CRYNJ, Q5KD28_CRYNJ, Q5KE69_CRYNJ, Q5KG18_CRYNJ, Q5KGC5_CRYNJ, Q5KGQ4_CRYNJ, Q5KHG7_CRYNJ, Q5KIS7_CRYNJ, Q5KJA2_CRYNJ, Q5KKB7_CRYNJ, Q5KKF1_CRYNJ, Q5KKG7_CRYNJ, Q5KKL6_CRYNJ, Q5KKT2_CRYNJ, Q5KLB7_CRYNJ, Q5KLH9_CRYNJ, Q5KLJ3_CRYNJ, Q5KLV0_CRYNJ, Q5KMZ2_CRYNJ, Q5KNX5_CRYNJ, Q5KQ09_CRYNJ
Sugar/inositol transporter: CNL05060, Q5K6S8_CRYNJ, Q5K6W0_CRYNJ, Q5K7D3_CRYNJ, Q5K8W0_CRYNJ, Q5K9G5_CRYNJ, Q5KA14_CRYNJ, Q5KA16_CRYNJ, Q5KAD3_CRYNJ, Q5KAD4_CRYNJ, Q5KC74_CRYNJ, Q5KC79_CRYNJ, Q5KCB5_CRYNJ, Q5KCC5_CRYNJ, Q5KCH2_CRYNJ, Q5KD25_CRYNJ, Q5KD28_CRYNJ, Q5KE69_CRYNJ, Q5KG18_CRYNJ, Q5KGQ4_CRYNJ, Q5KHG7_CRYNJ, Q5KIS7_CRYNJ, Q5KJA2_CRYNJ, Q5KKB7_CRYNJ, Q5KKF1_CRYNJ, Q5KKL6_CRYNJ, Q5KKT2_CRYNJ, Q5KLB7_CRYNJ, Q5KLH9_CRYNJ, Q5KLJ3_CRYNJ, Q5KLV0_CRYNJ, Q5KMZ2_CRYNJ, Q5KNX5_CRYNJ, Q5KQ09_CRYNJ
Sugar/inositol transporter: CNL05060, Q5K6S8_CRYNJ, Q5K6W0_CRYNJ, Q5K7D3_CRYNJ, Q5K8W0_CRYNJ, Q5K9G5_CRYNJ, Q5KA14_CRYNJ, Q5KA16_CRYNJ, Q5KAD3_CRYNJ, Q5KAD4_CRYNJ, Q5KC74_CRYNJ, Q5KC79_CRYNJ, Q5KCB5_CRYNJ, Q5KCC5_CRYNJ, Q5KCH2_CRYNJ, Q5KD25_CRYNJ, Q5KE69_CRYNJ, Q5KG18_CRYNJ, Q5KGQ4_CRYNJ, Q5KHG7_CRYNJ, Q5KIS7_CRYNJ, Q5KJA2_CRYNJ, Q5KKL6_CRYNJ, Q5KKT2_CRYNJ, Q5KLB7_CRYNJ, Q5KLH9_CRYNJ, Q5KMZ2_CRYNJ, Q5KNX5_CRYNJ, Q5KQ09_CRYNJ
Sugar/inositol transporter: Q5K6S8_CRYNJ, Q5K6W0_CRYNJ, Q5K7D3_CRYNJ, Q5K9G5_CRYNJ, Q5KA14_CRYNJ, Q5KA16_CRYNJ, Q5KAD3_CRYNJ, Q5KAD4_CRYNJ, Q5KC74_CRYNJ, Q5KCB5_CRYNJ, Q5KCC5_CRYNJ, Q5KCH2_CRYNJ, Q5KD25_CRYNJ, Q5KE69_CRYNJ, Q5KG18_CRYNJ, Q5KHG7_CRYNJ, Q5KIS7_CRYNJ, Q5KJA2_CRYNJ, Q5KKL6_CRYNJ, Q5KKT2_CRYNJ, Q5KLB7_CRYNJ, Q5KLH9_CRYNJ, Q5KMZ2_CRYNJ, Q5KQ09_CRYNJ
Sugar/inositol transporter: Q5K6S8_CRYNJ, Q5K6W0_CRYNJ, Q5K7D3_CRYNJ, Q5K9G5_CRYNJ, Q5KA16_CRYNJ, Q5KAD3_CRYNJ, Q5KAD4_CRYNJ, Q5KC74_CRYNJ, Q5KCB5_CRYNJ, Q5KD25_CRYNJ, Q5KE69_CRYNJ, Q5KG18_CRYNJ, Q5KIS7_CRYNJ, Q5KKL6_CRYNJ, Q5KLB7_CRYNJ, Q5KLH9_CRYNJ, Q5KMZ2_CRYNJ, Q5KQ09_CRYNJ
Sugar/inositol transporter: Q5K7D3_CRYNJ, Q5K9G5_CRYNJ, Q5KA16_CRYNJ, Q5KAD3_CRYNJ, Q5KAD4_CRYNJ, Q5KC74_CRYNJ, Q5KCB5_CRYNJ, Q5KE69_CRYNJ, Q5KG18_CRYNJ, Q5KIS7_CRYNJ, Q5KKL6_CRYNJ, Q5KLB7_CRYNJ, Q5KLH9_CRYNJ
Condensin complex: Q5K864_CRYNJ, Q5K972_CRYNJ, Q5KDF5_CRYNJ, Q5KH77_CRYNJ, Q5KNG3_CRYNJ
Mixed, incl. Glucose transporter GLUT, and Sugar transport: Q5KAD3_CRYNJ, Q5KAD4_CRYNJ, Q5KC74_CRYNJ, Q5KE69_CRYNJ, Q5KIS7_CRYNJ, Q5KLB7_CRYNJ
Mixed, incl. Ribosomal protein L1, and Protein of unknown function DUF1748, fungi: CNM02605, Q5K982_CRYNJ, Q5KBL1_CRYNJ, Q5KGC5_CRYNJ, Q5KKG7_CRYNJ
Mixed, incl. Aldo/keto reductase family, and Polyketide synthase, enoylreductase domain: CNC03450, CNE03930, CNG02355, CNH03015, Q5K804_CRYNJ, Q5K825_CRYNJ, Q5K843_CRYNJ, Q5K883_CRYNJ, Q5K8C5_CRYNJ, Q5K8L0_CRYNJ, Q5K976_CRYNJ, Q5K978_CRYNJ, Q5K9D1_CRYNJ, Q5K9P6_CRYNJ, Q5K9U7_CRYNJ, Q5KAQ2_CRYNJ, Q5KAZ4_CRYNJ, Q5KB03_CRYNJ, Q5KB78_CRYNJ, Q5KBM7_CRYNJ, Q5KBU8_CRYNJ, Q5KBV2_CRYNJ, Q5KC67_CRYNJ, Q5KCN9_CRYNJ, Q5KD52_CRYNJ, Q5KDS4_CRYNJ, Q5KE95_CRYNJ, Q5KFK3_CRYNJ, Q5KFZ5_CRYNJ, Q5KGW9_CRYNJ, Q5KH94_CRYNJ, Q5KHC2_CRYNJ, Q5KHF4_CRYNJ, Q5KHL3_CRYNJ, Q5KIV7_CRYNJ, Q5KJN8_CRYNJ, Q5KKC5_CRYNJ, Q5KKZ8_CRYNJ, Q5KL43_CRYNJ, Q5KL81_CRYNJ, Q5KLM1_CRYNJ, Q5KLM8_CRYNJ, Q5KLY8_CRYNJ, Q5KM15_CRYNJ, Q5KME2_CRYNJ, Q5KMU8_CRYNJ, Q5KN91_CRYNJ, Q5KNN5_CRYNJ, Q5KNQ0_CRYNJ, Q5KPU6_CRYNJ, Q5KPX7_CRYNJ, Q5KQ67_CRYNJ, Q5KQ77_CRYNJ
Mixed, incl. Aldo/keto reductase family, and TP53 regulates transcription of several additional cell death genes whose specific roles in p53-dependent apoptosis remain uncertain: CNC03450, CNG02355, CNH03015, Q5K804_CRYNJ, Q5K825_CRYNJ, Q5K843_CRYNJ, Q5K883_CRYNJ, Q5K8C5_CRYNJ, Q5K8L0_CRYNJ, Q5K976_CRYNJ, Q5K978_CRYNJ, Q5K9D1_CRYNJ, Q5K9U7_CRYNJ, Q5KAQ2_CRYNJ, Q5KAZ4_CRYNJ, Q5KB03_CRYNJ, Q5KB78_CRYNJ, Q5KBM7_CRYNJ, Q5KBU8_CRYNJ, Q5KBV2_CRYNJ, Q5KC67_CRYNJ, Q5KCN9_CRYNJ, Q5KD52_CRYNJ, Q5KDS4_CRYNJ, Q5KE95_CRYNJ, Q5KFZ5_CRYNJ, Q5KGW9_CRYNJ, Q5KH94_CRYNJ, Q5KHL3_CRYNJ, Q5KIV7_CRYNJ, Q5KJN8_CRYNJ, Q5KKZ8_CRYNJ, Q5KL43_CRYNJ, Q5KL81_CRYNJ, Q5KLM8_CRYNJ, Q5KLY8_CRYNJ, Q5KME2_CRYNJ, Q5KMU8_CRYNJ, Q5KN91_CRYNJ, Q5KPU6_CRYNJ, Q5KPX7_CRYNJ, Q5KQ67_CRYNJ, Q5KQ77_CRYNJ
Mixed, incl. Aldo/keto reductase family, and D-isomer specific 2-hydroxyacid dehydrogenase, NAD binding domain: CNC03450, CNG02355, CNH03015, Q5K804_CRYNJ, Q5K825_CRYNJ, Q5K843_CRYNJ, Q5K883_CRYNJ, Q5K8C5_CRYNJ, Q5K976_CRYNJ, Q5K978_CRYNJ, Q5K9D1_CRYNJ, Q5K9U7_CRYNJ, Q5KAZ4_CRYNJ, Q5KB03_CRYNJ, Q5KB78_CRYNJ, Q5KBM7_CRYNJ, Q5KBU8_CRYNJ, Q5KC67_CRYNJ, Q5KCN9_CRYNJ, Q5KD52_CRYNJ, Q5KDS4_CRYNJ, Q5KE95_CRYNJ, Q5KFZ5_CRYNJ, Q5KGW9_CRYNJ, Q5KH94_CRYNJ, Q5KHL3_CRYNJ, Q5KIV7_CRYNJ, Q5KJN8_CRYNJ, Q5KKZ8_CRYNJ, Q5KL43_CRYNJ, Q5KL81_CRYNJ, Q5KLM8_CRYNJ, Q5KLY8_CRYNJ, Q5KPU6_CRYNJ, Q5KQ77_CRYNJ
